A pathway in Sus scrofa.

Interactions:
- GRIA1 {P} leads to Selective postsynaptic development (dashed line)
- NTRK2 {K811, Y723} leads to CTNNB1 {Y654} + (SH2B2 {P}, SH2B1 {P}) + TIAM1 {Y829} + (CDK5R1, CDK5 {Y15}) + NCAM1 {Y734}
- NTRK2 {K811, Y723} leads to CDK5 dependent regulation of CDC42 activity + Endocytosis- dependent + (NCF2, NCF1) + MAPK14 {T180, Y182} + PTK2B {Y402} + (PRKAA2 {T172}, PRKAA1 {T196}) (dashed line)
- CTNNB1 {Y654} leads to Axonal growth and branching (dashed line)
- CDK5 dependent regulation of CDC42 activity leads to CDC42 (dashed line)
- CDC42 leads to Lamellipodia formation and increased neurite outgrowth (dashed line)
- NTRK1 {P} leads to CTNNB1 {Y654}
- vesicle -- BDNF
- vesicle -- NGF
- NGF leads to BDNF
- vesicle -- NTF3
- NTF3 leads to BDNF
- NGFR leads to TRAF6
- NGFR leads to MAP3K1 (dashed line)
- TRAF6 leads to NTRK2 {K811, Y723}
- TRAF6 leads to IKK (IKBKB, IKBKG, CHUK) (dashed line)
- TRAF6 leads to (MAPK9 {P}, MAPK8 {P}) (dashed line)
- IKK (IKBKB, IKBKG, CHUK) leads to NFKBIA {S32, S36} (dashed line)
- NFKBIA {S32, S36} leads to Degradation (dashed line)
- NFKBIA {S32, S36} leads to NFKB1
- NFKBIA {S32, S36} leads to RELA {S529}
- NFKB1 leads to NFKB1 (dashed line)
- RELA {S529} leads to RELA {S529} (dashed line)
- RELA {S529} -- NFKB1 + Nitric oxide production + Human airway smooth muscle cell proliferation
- (MAPK9 {P}, MAPK8 {P}) leads to JUN {P} (dashed line)
- JUN {P} leads to Apoptosis (dashed line)
- MAP3K1 leads to MAPK10 {P} (dashed line)
- MAPK10 {P} leads to ADAM17 + ط®آ³-secretase complex (dashed line)
- MAPK10 {P} leads to JUN {P} (dashed line)
- ADAM17 leads to NGFR
- NTRK3 leads to CTNNB1 {Y654}
- NTRK2 {Y722, S495} leads to (GRIA2, GRIA1 {P}, GRIA3) + (SHC2, SHC3 {P}, SHC4 {P}) + NTRK2 {K811, Y723} + JAK2 {P} + (KCNA3 {P}, KCNN2 {P}) + RAB3A {GTP} + SRC + (IRS2 {P}, IRS1 {P}) + cAMP (also taking part, side not shown in the drawing: PM; promoted by (PIK3R1, PIK3R2, PIK3CA (PIK3R2)); with Dissociation; this step inhibits Inhibition; dashed line)
- NTRK2 {Y722, S495} inhibits CNR1
- NTRK2 {Y722, S495} leads to PLCG1 {Y783} + SQSTM1 + PTPN11 {P} + PTPRF + SHC1 {P}
- (GRIA2, GRIA1 {P}, GRIA3) leads to DLG1
- PLCG1 {Y783} leads to PIP2 (dashed line)
- PIP2 leads to IP3
- PIP2 leads to DAG
- IP3 leads to Ca2+ (dashed line)
- Ca2+ leads to NSF (dashed line)
- Ca2+ leads to Calmodulin (dashed line)
- NSF leads to GRIA2
- GRIA2 leads to GRIP1
- Calmodulin leads to CAMKK (dashed line)
- CAMKK leads to (CAMK4 {P}, CAMK2A {P}, CAMK1 {T177})
- (CAMK4 {P}, CAMK2A {P}, CAMK1 {T177}) leads to Calcineurin (dashed line)
- (CAMK4 {P}, CAMK2A {P}, CAMK1 {T177}) leads to CREB1 {S133} (dashed line)
- Calcineurin leads to NFATC4 (dashed line)
- NFATC4 leads to NFATC4 (dashed line)
- NFATC4 leads to Synaptic plasticity (dashed line)
- CREB1 {S133} leads to CRTC1
- CRTC1 leads to Dendritic development (dashed line)
- DAG leads to PRKCD {Y311} (dashed line)
- DAG leads to PKC (dashed line)
- PRKCD {Y311} leads to (CDK5R1, CDK5 {Y15}) (dashed line)
- (CDK5R1, CDK5 {Y15}) leads to NTRK2 {Y722, S495}
- (CDK5R1, CDK5 {Y15}) leads to Radial migration of cortical neurons (dashed line)
- PKC leads to GRIN2B {P} (dashed line)
- PKC leads to MARCKS {P}
- PKC leads to (CAMK4 {P}, CAMK2A {P}, CAMK1 {T177}) (dashed line)
- PKC leads to GABRB3 {S432, S433}
- GRIN2B {P} leads to GRIA1 {P} (dashed line)
- GABRB3 {S432, S433} leads to RACK1
- (KCNA3 {P}, KCNN2 {P}) leads to Regulation of synaptic plasticity (dashed line)
- GRIA3 leads to GRIP1
- ط®آ³-secretase complex leads to NGFR
- LINGO1 inhibits NTRK2 {K811, Y723}
- CDH2 leads to Regulation of Pre-synaptic plasticity (dashed line)
- CDH2 leads to CTNNB1 {Y654}
- Endocytosis- dependent leads to RAP1A (dashed line)
- RAP1A leads to MAP3K2 (dashed line)
- MAP3K2 leads to MAP2K5 (dashed line)
- MAP2K5 leads to MAPK7 {Y221, T219} (dashed line)
- MAPK7 {Y221, T219} leads to MAPK7 {T219, Y221} (dashed line)
- MAPK7 {T219, Y221} leads to (MEF2C, MEF2A) (dashed line)
- (MEF2C, MEF2A) leads to Cerebellar granule neuronal survival (dashed line)
- (SH2B2 {P}, SH2B1 {P}) leads to GRB2
- GRB2 leads to FRS2 {P}
- GRB2 leads to FRS3 {P}
- GRB2 leads to PTPN11 {P}
- GRB2 leads to SOS
- FRS2 {P} leads to PTPN11 {P}
- PTPN11 {P} leads to SIRPA (LOC100736623) {P}
- SIRPA (LOC100736623) {P} leads to (PIK3R1, PIK3R2, PIK3CA (PIK3R2)) (dashed line)
- (PIK3R1, PIK3R2, PIK3CA (PIK3R2)) inhibits CASP3 (dashed line)
- CASP3 leads to Inhibition of apoptosis (dashed line)
- FRS3 {P} leads to PTPN11 {P}
- SOS leads to HRAS {GTP} (dashed line)
- HRAS {GTP} leads to RAF1 {S338} (dashed line)
- RAF1 {S338} leads to (MAP2K2 {P}, MAP2K1 {P}) (dashed line)
- (MAP2K2 {P}, MAP2K1 {P}) leads to (MAPK3 {Y204, T202}, MAPK1 {Y187, T185})
- (MAPK3 {Y204, T202}, MAPK1 {Y187, T185}) leads to SYN1 {P}
- (MAPK3 {Y204, T202}, MAPK1 {Y187, T185}) leads to RPS6KA5 {S376} (dashed line)
- (MAPK3 {Y204, T202}, MAPK1 {Y187, T185}) leads to (MAPK3 {Y204, T202}, MAPK1 {Y187, T185}) (dashed line)
- SYN1 {P} leads to Neurotransmitter release (dashed line)
- RPS6KA5 {S376} leads to BAD {S75, S99}
- BAD {S75, S99} leads to Inhibition of apoptosis (dashed line)
- (MAPK3 {Y204, T202}, MAPK1 {Y187, T185}) leads to CREB1 (dashed line)
- (MAPK3 {Y204, T202}, MAPK1 {Y187, T185}) leads to ELK1 {P} (dashed line)
- (MAPK3 {Y204, T202}, MAPK1 {Y187, T185}) leads to Neuronal growth, differentiation, and protection (dashed line)
- RPS6KA5 {S376} leads to CREB1 {S133}
- CREB1 -> FOS RNA (transcription/translation)
- ELK1 {P} -> SPP1 RNA (transcription/translation)
- (IRS2 {P}, IRS1 {P}) leads to (PIK3R1, PIK3R2, PIK3CA (PIK3R2))
- SHC1 {P} leads to GRB2
- SQSTM1 leads to TRAF6
- FYN {Y420} leads to DOCK3 {P}
- DOCK3 {P} leads to RHOG
- DOCK3 {P} inhibits GSK3B {S9} (dashed line)
- GSK3B {S9} leads to APC (dashed line)
- GSK3B {S9} leads to DPYSL2 {T514} (dashed line)
- APC leads to Microtubule assembly (dashed line)
- DPYSL2 {T514} leads to Microtubule assembly (dashed line)
- DOK5 {P} -- PTK2B {Y402} + (MAPK3 {Y204, T202}, MAPK1 {Y187, T185})
- SRC leads to IGF2BP1 {Y396} (dashed line)
- SRC leads to (STAT5B, STAT5A) (dashed line)
- IGF2BP1 {Y396} leads to Growth cone motility (dashed line)
- (STAT5B, STAT5A) leads to (STAT5B, STAT5A) (dashed line)
- (PRKAA2 {T172}, PRKAA1 {T196}) inhibits ACACB {S78}
- ACACB {S78} leads to Enhanced fat oxidation (dashed line)
- (SHC2, SHC3 {P}, SHC4 {P}) leads to KCNA3 {P}
- SHC2 leads to GRB2
- VAV3 leads to RAC1 (dashed line)
- RAC1 leads to PAK (dashed line)
- PAK leads to CFL1 {P} (dashed line)
- CFL1 {P} leads to Lamellipodia formation and increased neurite outgrowth (dashed line)
- cAMP leads to PKA (dashed line)
- PKA leads to RAB3A {GTP} (dashed line)
- PKA -> BDNF RNA (transcription/translation) (dashed line)
- RAB3A {GTP} leads to Regulation of synaptic plasticity (dashed line)
- BDNF RNA leads to BDNF RNA (dashed line)
- JAK2 {P} leads to STAT3 {P} (dashed line)
- JAK2 {P} leads to STAT1 {P} (dashed line)
- STAT3 {P} leads to Major pelvic ganglia neurite outgrowth (dashed line)
- STAT1 {P} leads to Major pelvic ganglia neurite outgrowth (dashed line)
- CY <-> EC
- TIAM1 {Y829} leads to RAC1 (dashed line)
- (NCF2, NCF1) leads to ROS (dashed line)
- ROS leads to Oxidative neuronal necrosis (dashed line)
- RANBP9 leads to (PIK3R1, PIK3R2, PIK3CA (PIK3R2)) (dashed line)
- RANBP9 leads to (MAPK3 {Y204, T202}, MAPK1 {Y187, T185}) (dashed line)
- ELMO leads to RAC1 (dashed line)
- RASGRF1 leads to HRAS {GTP} (dashed line)
- CDKL5 {P} leads to RAC1
- PIP2 leads to PIP3 (dashed line)
- PIP3 leads to PDPK1 {S241} (dashed line)
- PDPK1 {S241} leads to AKT1 {T308, S473} (dashed line)
- PDPK1 {S241} leads to (RPS6KA3 {S227, S386}, RPS6KA1 {S380, S221})
- AKT1 {T308, S473} leads to IKK (IKBKB, IKBKG, CHUK) (dashed line)
- AKT1 {T308, S473} leads to YBX1 {S102}
- AKT1 {T308, S473} inhibits GSK3B {S9}
- AKT1 {T308, S473} inhibits TSC2 {T1462}
- AKT1 {T308, S473} leads to BAD {S75, S99}
- AKT1 {T308, S473} leads to FOXO3 {T32, S253}
- GSK3B {S9} leads to MAPT {S198, S202, S195} (dashed line)
- GSK3B {S9} leads to EIF2S1 (dashed line)
- TSC2 {T1462} leads to MTOR {S2448} (dashed line)
- MTOR {S2448} leads to EEF2 (dashed line)
- MTOR {S2448} leads to RPS6KB1 {S447, T412, T444}
- MTOR {S2448} leads to EIF4EBP1 {T37, T46}
- RPS6KB1 {S447, T412, T444} leads to RPS6 {S236, S244, S240, S235}
- RPS6 {S236, S244, S240, S235} leads to Protein synthesis (dashed line)
- EIF4EBP1 {T37, T46} leads to EIF4E {P}
- EIF4E {P} leads to Protein synthesis (dashed line)
- EIF4E {P} leads to Release of RNG105 from RNA granules (dashed line)
- FOXO3 {T32, S253} leads to FOXO3 (dashed line)
- FOXO3 -> BCL2L11 RNA (transcription/translation)
- (RPS6KA3 {S227, S386}, RPS6KA1 {S380, S221}) leads to BAD {S75, S99}
- (RPS6KA3 {S227, S386}, RPS6KA1 {S380, S221}) leads to CREB1 {S133} (dashed line)
- KSR1 leads to (MAPK3 {Y204, T202}, MAPK1 {Y187, T185})
- PPP2CA leads to GABRB3 {S432, S433}
- CSNK2A1 leads to RELA {S529} (dashed line)
- MAPK14 {T180, Y182} leads to CREB1 {S133} (dashed line)
- CYFIP1 leads to EIF4E {P}
- vesicle -- Ligand
- CY <-> NU
- NU <-> CY
- CY -- Reduction in FOXO3 shuttle to nucleus and decrease in BIM
- BMP2 RNA leads to Calcification (dashed line)
- EGR2 RNA leads to Cortical dendrite differentiation (dashed line)
- Dissociation -- Dissociation

Also drawn, without a connecting line: BDNF; GRIN1 {P}; KCNN2 {P}; IRS1 {P}; SH2B1 {P}; SH2B2 {P}; IRS2 {P}; SHC4 {P}; PRKAA1 {T196}; NCK1; SHC3 {P}; PRKAA2 {T172}; NCK2; VAV2 {Y172}; CDK5 {Y15}; CDK5R1; NCF1; NCF2; PIK3R1; PIK3R2; PIK3CA (PIK3R2); MAP2K1 {P}; MAPK1 {Y187, T185}; STAT5A; MAP2K2 {P}; MAPK3 {Y204, T202}; STAT5B; CAMK1 {T177}; MAPK8 {P}; MAPK9 {P}; CAMK2A {P}; CAMK4 {P}; RPS6KA1 {S380, S221}; RPS6KA3 {S227, S386}; EIF2S2; MEF2A; MEF2C; ALPL RNA; EGR1 RNA

Genes and proteins (144): VAV3, MAPK9, CDK5R1, SHC2, MAPK8, MAPK3, IKBKB, IKBKG, CHUK, BCL2L11, CYFIP1, NCK1, NCK2, SHC1, PLCG1, PTPN11, CDH2, TRAF6, CTNNB1, SQSTM1, FYN, SHC3, NGFR, NCAM1, TIAM1, LINGO1, RANBP9, DOK5, SHC4, GRB2, LOC100736623, KCNA3, FRS2, GRIN2B, FRS3, DOCK3, NTRK1, RAC1, CDKL5, SORT1, NGF, BDNF, GRIA2, CREB1, NSF, RACK1, GABRB3, PPP2CA, CRTC1, KSR1, MAP2K2, MAPK1, MAP2K1, SH2B2, FOXO3, MTOR, KIDINS220, RPS6KB1, EIF4EBP1, AKT1, BAD, SH2B1, GSK3B, GRIN1, IRS2, MAPK7, IRS1, TSC2, GRIA1, CAMK4, CAMK2A, EEF2, ACACB, PRKAA2, MAPT, ELK1, IGF2BP1, PTK2B, RAF1, VAV2, CDK5, NFATC4, NCF2, NCF1, STAT5B, CDC42, CNR1, NTRK3, PIK3R1, NTF3, PDPK1, MAP3K1, ADAM17, MAPK10, HRAS, RPS6, EIF4E, PIK3R2, SRC, STAT5A, NFKB1, RELA, NFKBIA, JUN, CASP3, RPS6KA3, YBX1, RPS6KA1, RPS6KA5, CAMK1, MAPK14, RASGRF1, DPYSL2, APC, PTPRF, DLG1, GRIP1, GRIA3, RHOG, KCNN2, CFL1, PRKAA1, MAP2K5, MAP3K2, MEF2C, MEF2A, RAP1A, JAK2, STAT1, STAT3, FOS, EGR1, EGR2, MARCKS, PRKCD, NTRK2, CSNK2A1, RAB3A, SPP1, ALPL, BMP2, EIF2S1, EIF2S2, SYN1

Metabolites: IP3 (HMDB0001143), PIP2 (Wikidata Q3083814), DAG (CHEBI:18035), PIP3 (CHEBI:16618), cAMP (CHEBI:17489)

This is the pathway: Brain-derived neurotrophic factor (BDNF) signaling
Organism: Sus scrofa. WikiPathways WP2380.
This pathway was inferred from Homo sapiens pathway WP2380.gpml (WP2380_r141011) with a 94.0% conversion rate.
Classified as: brain-derived neurotrophic factor signaling pathway

Brain-derived neurotrophic factor (BDNF) is a neurotrophin essential for growth, differentiation, plasticity, and survival of neurons. BDNF is also required for processes such as energy metabolism, behavior, mental health, learning, memory, stress, pain and apoptosis. BDNF is implicated in various neuronal disorders such as Alzheimer's disease, Huntington's disease, depression, and bipolar disorder.

BDNF binds to tyrosine kinase receptor known as tropomyosin-related kinase B (TrkB). It also binds with low affinity to p75 neurotrophin receptor (p75NTR). BDNF and its receptors are expressed throughout the central and peripheral nervous system.

BDNF signaling is elicited when it dimerizes and binds to TrkB, resulting in the receptor dimerization and autophosphorylation. The activation of the receptor results in its interaction with molecules such as Shp2, Shc and PLC-gamma. These molecules further interact and modify their downstream targets leading to various neuronal processes. BDNF activates the signaling cascades such as PLC/PKC, PI3K/Akt, Ras/Erk, AMPK/ACC and NFκB pathways. BDNF through PLC/PKC pathway leads to release of intracellular calcium and regulation of synaptic plasticity. It also maintains synaptic plasticity through cAMP/PKA signaling. Activation of PI3K/Akt pathway through BDNF/TrkB interaction inhibits cell apoptosis by decreasing the expression of BIM. However, BDNF/p75NTR interaction activates JNK through TRAF6, which leads to apoptosis. Activation of JNK3 also leads to proteolytic cleavage of the p75NTR by TACE. PI3K/Akt also leads to activation of mTOR pathway and subsequently protein synthesis. Ras/Erk signaling is involved in cell proliferation, differentiation and protection of neurons. BDNF also leads to neuronal survival through Erk5/Mef pathway. Phosphorylation of synapsin by Erk1/2 leads to neurotransmitter release. BDNF signaling leads to nitric oxide production through NFκB pathway. BDNF induces neurite outgrowth through activation of JAK/STAT, Rac, and Cdc42 pathways. BDNF enhances oxidation of fat through AMPK mediated inhibition of ACC. It also plays role in microtubule assembly through inhibition of GSK3-beta. It leads to oxidative neuronal necrosis through activation of NCF molecules. BDNF also regulates the surface expression of AMPA and NMDA receptors. BDNF also regulates the expression of genes leading to processes such as differentiation of dendrites and calcification of cementoblast-like cells.

Proteins on this pathway have targeted assays available via the CPTAC Assay Portal.

Diagram labels: Brain-derived neurotrophic factor signaling pathway; Autocrine signaling; p75 NTR; Regulation of surface expression of AMPA receptors; In secretory granules; Neurite outgrowth; membrane bound; Reduction in phosphorylation; LEGEND; Protein; mRNA; Enzyme complex; Protein-protein interaction; Leads to through multiple reactions; Positive regulation of gene expression; Auto catalysis; Phosphorylation; Dephosphorylation; Ubiquitination; Proteolytic cleavage; Transport; PTM state; Induced activation; Molecule; Small molecule; Translocation; Plasma membrane; Cytoplasm; Nucleus; Extracellular